UMP biosynthesis via salvage pathway in Platysternon megacephalum

Class: Pyrimidine metabolism. Proteins placed by automatic annotation (unreviewed entries).

Sub-pathway: UMP from uridine
Step 1 of 1: uridine/cytidine kinase (EC 2.7.1.48). Genes: DR999_PMT19900 (A0A4D9DPB1), DR999_PMT14909 (A0A4D9DXI2), DR999_PMT12166 (A0A4D9EBA0)
  uridine + ATP = UMP + ADP + H(+) [RHEA:16825]
  cytidine + ATP = CMP + ADP + H(+) [RHEA:24674]
Step 1 of 1: uridine/cytidine kinase (EC 2.7.1.48). Genes: DR999_PMT17828 (A0A4D9DQX9)
  cytidine + ATP = CMP + ADP + H(+) [RHEA:24674]
  uridine + ATP = UMP + ADP + H(+) [RHEA:16825]

Sub-pathway: uracil from uridine (phosphorylase route)
Step 1 of 1: uridine phosphorylase (EC 2.4.2.3); pyrimidine-nucleoside phosphorylase (EC 2.4.2.2). Genes: DR999_PMT08092 (A0A4D9EJ48), DR999_PMT01952 (A0A4D9FAP0)
  uridine + phosphate = alpha-D-ribose 1-phosphate + uracil [RHEA:24388]

Not placed at a step:
Other members. Genes: DR999_PMT22972 (A0A4D9DIA1)
